Pyridoxine 5'-phosphate biosynthesis in Jannaschia helgolandensis

Class: Cofactor biosynthesis. Proteins placed by automatic annotation (unreviewed entries).

Sub-pathway: pyridoxine 5'-phosphate from D-erythrose 4-phosphate
Step 4 of 5: 4-hydroxythreonine-4-phosphate dehydrogenase (EC 1.1.1.262). Genes: pdxA (SAMN04488526_2118, A0A1H7N107)
  4-(phosphooxy)-L-threonine + NAD(+) = 3-amino-2-oxopropyl phosphate + CO2 + NADH [RHEA:32275]
Step 5 of 5: pyridoxine 5'-phosphate synthase (EC 2.6.99.2). Genes: pdxJ (SAMN04488526_1394, A0A1H7JJV6)
  3-amino-2-oxopropyl phosphate + 1-deoxy-D-xylulose 5-phosphate = pyridoxine 5'-phosphate + phosphate + 2 H2O + H(+) [RHEA:15265]
